Thymidylate biosynthesis in Thioalkalivibrio nitratireducens DSM 14787

Genome GCF_000321415.2 (Gammaproteobacteria); 5 of 7 orthologous groups present.

- NrdD, Anaerobic ribonucleoside-triphosphate reductase (COG1328; EC 1.1.98.6): TVNIR_RS07910 (WP_015258473.1, 690 aa), TVNIR_RS10995 (WP_015259097.1, 970 aa)
  a ribonucleoside 5'-triphosphate + formate + H(+) = a 2'-deoxyribonucleoside 5'-triphosphate + CO2 + H2O
- Dcd, dCTP deaminase (COG0717; EC 3.5.4.13): TVNIR_RS11180 (WP_015259134.1, 188 aa)
  dCTP + H2O + H(+) = dUTP + NH4(+)
- Dut, dUTP pyrophosphatase (dUTPase) (COG0756; EC 3.6.1.23): TVNIR_RS01830 (WP_015257255.1, 153 aa)
  dUTP + H2O = dUMP + diphosphate + H(+)
- ThyA, Thymidylate synthase (COG0207; EC 2.1.1.45): TVNIR_RS04990 (WP_015257899.1, 276 aa)
  dUMP + (6R)-5,10-methylene-5,6,7,8-tetrahydrofolate = 7,8-dihydrofolate + dTMP
- Tmk, Thymidylate kinase (COG0125; EC 2.7.4.9): TVNIR_RS07465 (WP_015258383.1, 213 aa)
  dTMP + ATP = dTDP + ADP
Not found in this genome: Dut2 (COG4508), ThyX (COG1351)
